Organism: Schrenkiella parvula
Source: MapMan bin assignment (PLAZA 5.0)

Genes assigned to this bin (1):
- Sp7g28610

MapMan bin: RNA processing > organelle machinery > RNA modification > C-to-U RNA editing > PPR-type RNA editing factor activities > RNA editing factor (MEF29)
Identifier: 16.11.3.3.4.22
Parent bin: RNA processing > organelle machinery > RNA modification > C-to-U RNA editing > PPR-type RNA editing factor activities
